Pyridoxal 5'-phosphate salvage in Molothrus ater

Class: Cofactor metabolism. Proteins placed by automatic annotation (unreviewed entries).

Sub-pathway: pyridoxal 5'-phosphate from pyridoxal
Step 1 of 1: pyridoxal kinase (EC 2.7.1.35). Genes: Pdxk (MOLATE_R12235, A0A7L3VWI3)
  pyridoxal + ATP = pyridoxal 5'-phosphate + ADP + H(+) [RHEA:10224]
  pyridoxine + ATP = pyridoxine 5'-phosphate + ADP + H(+) [RHEA:25108]
  pyridoxamine + ATP = pyridoxamine 5'-phosphate + ADP + H(+) [RHEA:25104]

Sub-pathway: pyridoxal 5'-phosphate from pyridoxine 5'-phosphate
Step 1 of 1: pyridoxal 5'-phosphate synthase (EC 1.4.3.5). Genes: Pnpo_1 (MOLATE_R16513, A0A7L3UU38)
  pyridoxine 5'-phosphate + O2 = pyridoxal 5'-phosphate + H2O2 [RHEA:15149]
  pyridoxamine 5'-phosphate + O2 + H2O = pyridoxal 5'-phosphate + H2O2 + NH4(+) [RHEA:15817]

Not placed at a step:
Other members. Genes: Pnpo_0 (MOLATE_R05069, A0A7L3UQF8), Pnpo_2 (MOLATE_R08579, A0A7L3UXV7)
